UMP biosynthesis via salvage pathway in Flavobacterium aquatile LMG 4008 = ATCC 11947

Class: Pyrimidine metabolism. Proteins placed by automatic annotation (unreviewed entries).

Sub-pathway: UMP from uridine
Step 1 of 1: uridine/cytidine kinase (EC 2.7.1.48). Genes: LG45_08585 (A0A095SVB4)
  uridine + ATP = UMP + ADP + H(+) [RHEA:16825]
  cytidine + ATP = CMP + ADP + H(+) [RHEA:24674]
